Sulfoquinovose metabolism - Prosopis cineraria
KEGG pathway pcin00566
Organism: Prosopis cineraria (Eukaryotes > Plants > Eudicots > Pea family)
The steps and any description are KEGG's general ones. This genome's genes are matched to them by orthology.

Sulfoquinovosyldiacylglycerol (SQDG) biosynthesis, glucose-1P => SQDG (module M01048, complete in this genome)
Step 1: D-Glucose 1-phosphate => UDP-glucose. UTP + D-Glucose 1-phosphate <=> Diphosphate + UDP-glucose (R00289, EC 2.7.7.9). Catalysed by UTP---glucose-1-phosphate uridylyltransferase: 129294112.
Step 2: UDP-glucose => UDP-6-sulfoquinovose. UDP-glucose + Sulfite <=> UDP-6-sulfoquinovose + H2O (R05775, EC 3.13.1.1). Catalysed by UDP-sulfoquinovose synthase: 129304589.
Step 3: UDP-6-sulfoquinovose + 1,2-Diacyl-sn-glycerol => Sulfoquinovosyldiacylglycerol. UDP-6-sulfoquinovose + 1,2-Diacyl-sn-glycerol <=> Sulfoquinovosyldiacylglycerol + UDP (R06867). Catalysed by sulfoquinovosyltransferase: 129290538.

Further reactions
(2R)-3-Sulfolactate <=> 3-Sulfopyruvate. (2R)-3-Sulfolactate + NAD+ <=> 3-Sulfopyruvate + NADH + H+ (R07136, EC 1.1.1.37). Catalysed by malate dehydrogenase: 129286896, 129309852, 129321884; malate dehydrogenase: 129285698, 129293791, 129315510, 129321112, 129323197.

Modules complete in this genome
Sulfoquinovosyldiacylglycerol (SQDG) biosynthesis, glucose-1P => SQDG (M01048)
